Organism: Coffea canephora
Source: MapMan bin assignment (PLAZA 5.0)

Subgroup 1 (2):
Cc02_g20440, Cc06_g07670

MapMan bin: Protein modification > lipidation > Cys-linked S-acylation
Identifier: 18.3.3
Parent bin: Protein modification > lipidation
Child terms with annotated genes: Protein modification > lipidation > Cys-linked S-acylation > protein S-acyltransferase (2)
